Carbon fixation in photosynthetic organisms - Actinocatenispora thailandica
KEGG pathway atl00710
Organism: Actinocatenispora thailandica (Prokaryotes > Bacteria > Actinomycetota > Actinocatenispora)
Derived from the reference map by orthology, which does not show that the pathway is active here.
Class: Metabolism > Energy metabolism

[CAM (Crassulacean acid metabolism), dark (module M00168, complete in this genome)]
1. Phosphoenolpyruvate + CO2 => Oxaloacetate. Orthophosphate + Oxaloacetate <=> H2O + Phosphoenolpyruvate + CO2 (R00345, EC 4.1.1.31). Catalysed by phosphoenolpyruvate carboxylase: ppc (Athai_04810).
2. Oxaloacetate => (S)-Malate. (S)-Malate + NAD+ <=> Oxaloacetate + NADH + H+ (R00342, EC 1.1.1.37). Catalysed by malate dehydrogenase: mdh_2 (Athai_52080), mdh_1 (Athai_26300).

[Reductive pentose phosphate cycle (Calvin cycle) (module M00165, partly present)]
1. CO2 + D-Ribulose 1,5-bisphosphate => 3-Phospho-D-glycerate. Reaction R00024. No gene is listed for this step.
2. 3-Phospho-D-glycerate => 3-Phospho-D-glyceroyl phosphate. ATP + 3-Phospho-D-glycerate <=> ADP + 3-Phospho-D-glyceroyl phosphate (R01512, EC 2.7.2.3). Catalysed by phosphoglycerate kinase: pgk (Athai_25730).
3. 3-Phospho-D-glyceroyl phosphate => D-Glyceraldehyde 3-phosphate. D-Glyceraldehyde 3-phosphate + Orthophosphate + NAD+ <=> 3-Phospho-D-glyceroyl phosphate + NADH + H+ (R01061, EC 1.2.1.12). Catalysed by glyceraldehyde 3-phosphate dehydrogenase (phosphorylating): gapA (Athai_25720).
4. D-Glyceraldehyde 3-phosphate <=> Glycerone phosphate (R01015, EC 5.3.1.1). Catalysed by triosephosphate isomerase (TIM): tpiA (Athai_25740).
5. D-Glyceraldehyde 3-phosphate + Glycerone phosphate => D-Fructose 1,6-bisphosphate. D-Fructose 1,6-bisphosphate <=> Glycerone phosphate + D-Glyceraldehyde 3-phosphate (R01068, EC 4.1.2.13). Catalysed by fructose-bisphosphate aldolase, class II: fba (Athai_65890), Athai_02580; fructose-bisphosphate aldolase, class I: Athai_09160.
6. D-Fructose 1,6-bisphosphate => D-Fructose 6-phosphate. D-Fructose 1,6-bisphosphate + H2O <=> D-Fructose 6-phosphate + Orthophosphate (R00762, EC 3.1.3.11). Catalysed by fructose-1,6-bisphosphatase II: glpX (Athai_05720).
7. D-Fructose 6-phosphate + D-Glyceraldehyde 3-phosphate <=> D-Erythrose 4-phosphate + D-Xylulose 5-phosphate (R01067, EC 2.2.1.1). Catalysed by transketolase: Athai_40470, Athai_61810, Athai_61820, tktA (Athai_25830).
8. D-Erythrose 4-phosphate + Glycerone phosphate => Sedoheptulose 1,7-bisphosphate. Sedoheptulose 1,7-bisphosphate <=> Glycerone phosphate + D-Erythrose 4-phosphate (R01829, EC 4.1.2.13). Catalysed by fructose-bisphosphate aldolase, class II: fba, Athai_02580; fructose-bisphosphate aldolase, class I: Athai_09160.
9. From the product of step 7: D-Erythrose 4-phosphate + D-Fructose 6-phosphate => Sedoheptulose 7-phosphate + D-Glyceraldehyde 3-phosphate. Sedoheptulose 7-phosphate + D-Glyceraldehyde 3-phosphate <=> D-Erythrose 4-phosphate + D-Fructose 6-phosphate (R08575, EC 2.2.1.2). Catalysed by transaldolase: talA (Athai_25820).
10. From the product of step 8: Sedoheptulose 1,7-bisphosphate => Sedoheptulose 7-phosphate. Reaction R01845. No gene is listed for this step.
11. Sedoheptulose 7-phosphate + D-Glyceraldehyde 3-phosphate <=> D-Ribose 5-phosphate + D-Xylulose 5-phosphate (R01641, EC 2.2.1.1). Catalysed by transketolase: Athai_40470, Athai_61810, Athai_61820, tktA.
12. D-Ribose 5-phosphate <=> D-Ribulose 5-phosphate (R01056, EC 5.3.1.6). Catalysed by ribose 5-phosphate isomerase B: Athai_42550, Athai_12370, derI1 (Athai_12410).
13. From the product of step 11: D-Xylulose 5-phosphate => D-Ribulose 5-phosphate. D-Ribulose 5-phosphate <=> D-Xylulose 5-phosphate (R01529, EC 5.1.3.1). Catalysed by ribulose-phosphate 3-epimerase: rpe (Athai_30950).
14. D-Ribulose 5-phosphate => D-Ribulose 1,5-bisphosphate. Reaction R01523. No gene is listed for this step.

[Further reactions]
* Pyruvate => Phosphoenolpyruvate. ATP + Pyruvate + Orthophosphate <=> AMP + Phosphoenolpyruvate + Diphosphate (R00206, EC 2.7.9.1). Catalysed by pyruvate, orthophosphate dikinase: Athai_40210.

[Modules complete in this genome]
* CAM (Crassulacean acid metabolism), dark (M00168)
